Clusters of the STRING functional association network
Organism: Streptomyces exfoliatus

Mixed, incl. Zinc ion transport, and ABC 3 transport family: GCA_000725545_00627, GCA_000725545_01301, GCA_000725545_01302, GCA_000725545_01303, GCA_000725545_02504, GCA_000725545_04149
Mixed, incl. Branched-chain amino acid transport, and Periplasmic binding protein: GCA_000725545_00446, GCA_000725545_00447, GCA_000725545_00448, GCA_000725545_00449, GCA_000725545_00450, GCA_000725545_00451, GCA_000725545_02523, GCA_000725545_03765, GCA_000725545_03766, GCA_000725545_03767, GCA_000725545_03768, GCA_000725545_03769, GCA_000725545_04233, GCA_000725545_04234, GCA_000725545_04235, GCA_000725545_04236, GCA_000725545_04237, GCA_000725545_04238, GCA_000725545_04239, GCA_000725545_06181
Branched-chain amino acid transport, and Branched-chain amino acid transport system / permease component: GCA_000725545_00447, GCA_000725545_00448, GCA_000725545_00449, GCA_000725545_00450, GCA_000725545_00451, GCA_000725545_03765, GCA_000725545_03766, GCA_000725545_03767, GCA_000725545_03768, GCA_000725545_03769, GCA_000725545_04238, GCA_000725545_04239
Branched-chain amino acid transport, and Branched-chain amino acid transport system / permease component: GCA_000725545_00447, GCA_000725545_00448, GCA_000725545_00449, GCA_000725545_00450, GCA_000725545_00451
Mixed, incl. KR domain, and Carbon utilization: GCA_000725545_00235, GCA_000725545_00255, GCA_000725545_00256, GCA_000725545_00352, GCA_000725545_00550, GCA_000725545_00733, GCA_000725545_00878, GCA_000725545_00914, GCA_000725545_00915, GCA_000725545_01070, GCA_000725545_01142, GCA_000725545_01143, GCA_000725545_01512, GCA_000725545_01561, GCA_000725545_01790, GCA_000725545_01839, GCA_000725545_01962, GCA_000725545_01974, GCA_000725545_01975, GCA_000725545_02025, GCA_000725545_02026, GCA_000725545_02027, GCA_000725545_02209, GCA_000725545_03123, GCA_000725545_03243, GCA_000725545_03714, GCA_000725545_04286, GCA_000725545_04749, GCA_000725545_05251, GCA_000725545_05334, GCA_000725545_05695, GCA_000725545_05782, GCA_000725545_05894, GCA_000725545_05989, GCA_000725545_06299, GCA_000725545_06300, GCA_000725545_06301, GCA_000725545_06441, GCA_000725545_06465
Branched-chain amino acid transport, and Periplasmic binding protein domain: GCA_000725545_03765, GCA_000725545_03766, GCA_000725545_03767, GCA_000725545_03768, GCA_000725545_03769
Mixed, incl. Periplasmic binding protein, and Glycosyl transferase 4-like domain: GCA_000725545_04233, GCA_000725545_04234, GCA_000725545_04235, GCA_000725545_04236, GCA_000725545_04237
Mixed, incl. KR domain, and Carbon utilization: GCA_000725545_00235, GCA_000725545_00255, GCA_000725545_00256, GCA_000725545_00352, GCA_000725545_00550, GCA_000725545_00914, GCA_000725545_00915, GCA_000725545_01070, GCA_000725545_01512, GCA_000725545_01839, GCA_000725545_01962, GCA_000725545_02025, GCA_000725545_02026, GCA_000725545_02027, GCA_000725545_02209, GCA_000725545_03123, GCA_000725545_03243, GCA_000725545_04286, GCA_000725545_04749, GCA_000725545_05334, GCA_000725545_05695, GCA_000725545_05782, GCA_000725545_05894, GCA_000725545_05989, GCA_000725545_06299, GCA_000725545_06300, GCA_000725545_06301, GCA_000725545_06441, GCA_000725545_06465
Mixed, incl. Periplasmic binding protein, and FecCD transport family: GCA_000725545_00152, GCA_000725545_00182, GCA_000725545_00183, GCA_000725545_00184, GCA_000725545_00185, GCA_000725545_00186, GCA_000725545_00187, GCA_000725545_00188, GCA_000725545_00189, GCA_000725545_00190, GCA_000725545_00191, GCA_000725545_00735, GCA_000725545_00736, GCA_000725545_00737, GCA_000725545_00738, GCA_000725545_00739, GCA_000725545_00740, GCA_000725545_00741, GCA_000725545_00742, GCA_000725545_00743, GCA_000725545_00744, GCA_000725545_00745, GCA_000725545_00746, GCA_000725545_01858, GCA_000725545_01859, GCA_000725545_01860, GCA_000725545_02450, GCA_000725545_02451, GCA_000725545_02452, GCA_000725545_03288, GCA_000725545_03289, GCA_000725545_03290, GCA_000725545_03295, GCA_000725545_03299, GCA_000725545_03300, GCA_000725545_03301, GCA_000725545_04077, GCA_000725545_04082, GCA_000725545_04276, GCA_000725545_06426, GCA_000725545_06427, GCA_000725545_06428
Mixed, incl. FecCD transport family, and Periplasmic binding protein: GCA_000725545_00152, GCA_000725545_00735, GCA_000725545_00736, GCA_000725545_00737, GCA_000725545_00738, GCA_000725545_00739, GCA_000725545_00740, GCA_000725545_00741, GCA_000725545_00742, GCA_000725545_00743, GCA_000725545_00744, GCA_000725545_00745, GCA_000725545_00746, GCA_000725545_01858, GCA_000725545_01859, GCA_000725545_01860, GCA_000725545_02450, GCA_000725545_02451, GCA_000725545_02452, GCA_000725545_03288, GCA_000725545_03289, GCA_000725545_03290, GCA_000725545_03295, GCA_000725545_03299, GCA_000725545_03300, GCA_000725545_03301, GCA_000725545_04077, GCA_000725545_04082, GCA_000725545_04276, GCA_000725545_06426, GCA_000725545_06427, GCA_000725545_06428
Periplasmic binding protein, and FecCD transport family: GCA_000725545_00152, GCA_000725545_01858, GCA_000725545_01859, GCA_000725545_01860, GCA_000725545_02450, GCA_000725545_02451, GCA_000725545_02452, GCA_000725545_03288, GCA_000725545_03289, GCA_000725545_03290, GCA_000725545_03295, GCA_000725545_03299, GCA_000725545_03300, GCA_000725545_03301, GCA_000725545_04077, GCA_000725545_04082, GCA_000725545_04276, GCA_000725545_06426, GCA_000725545_06427, GCA_000725545_06428
FecCD transport family, and Periplasmic binding protein: GCA_000725545_00152, GCA_000725545_02450, GCA_000725545_02451, GCA_000725545_02452, GCA_000725545_03288, GCA_000725545_03289, GCA_000725545_03290, GCA_000725545_03295, GCA_000725545_03299, GCA_000725545_03300, GCA_000725545_03301, GCA_000725545_04276, GCA_000725545_06426, GCA_000725545_06427, GCA_000725545_06428
FecCD transport family, and Periplasmic binding protein: GCA_000725545_00152, GCA_000725545_02450, GCA_000725545_02451, GCA_000725545_02452, GCA_000725545_03288, GCA_000725545_03289, GCA_000725545_03290, GCA_000725545_03295
Mixed, incl. KR domain, and Myosin phosphatase activity: GCA_000725545_00235, GCA_000725545_00550, GCA_000725545_00914, GCA_000725545_00915, GCA_000725545_01070, GCA_000725545_01512, GCA_000725545_01839, GCA_000725545_01962, GCA_000725545_02025, GCA_000725545_02026, GCA_000725545_02027, GCA_000725545_02209, GCA_000725545_03123, GCA_000725545_03243, GCA_000725545_04286, GCA_000725545_04749, GCA_000725545_05334, GCA_000725545_05695, GCA_000725545_05782, GCA_000725545_05989, GCA_000725545_06441, GCA_000725545_06465
Mixed, incl. Periplasmic binding protein, and FecCD transport family: GCA_000725545_03299, GCA_000725545_03300, GCA_000725545_03301, GCA_000725545_04276, GCA_000725545_06426, GCA_000725545_06427, GCA_000725545_06428
Mixed, incl. Myosin phosphatase activity, and Regulator of chromosome condensation (RCC1) repeat: GCA_000725545_00235, GCA_000725545_00550, GCA_000725545_01070, GCA_000725545_01839, GCA_000725545_01962, GCA_000725545_02025, GCA_000725545_02026, GCA_000725545_02027, GCA_000725545_02209, GCA_000725545_03123, GCA_000725545_04749, GCA_000725545_05334, GCA_000725545_05695, GCA_000725545_05782, GCA_000725545_05989, GCA_000725545_06441, GCA_000725545_06465
Mixed, incl. FecCD transport family, and X-Pro dipeptidyl-peptidase C-terminal non-catalytic domain: GCA_000725545_00735, GCA_000725545_00736, GCA_000725545_00737, GCA_000725545_00738, GCA_000725545_00739, GCA_000725545_00740, GCA_000725545_00741, GCA_000725545_00742, GCA_000725545_00743, GCA_000725545_00744, GCA_000725545_00745, GCA_000725545_00746
Mixed, incl. X-Pro dipeptidyl-peptidase C-terminal non-catalytic domain, and ABC transporter transmembrane region: GCA_000725545_00735, GCA_000725545_00736, GCA_000725545_00737, GCA_000725545_00738, GCA_000725545_00739, GCA_000725545_00740
Mixed, incl. Myosin phosphatase activity, and Regulator of chromosome condensation (RCC1) repeat: GCA_000725545_00235, GCA_000725545_00550, GCA_000725545_01070, GCA_000725545_01839, GCA_000725545_01962, GCA_000725545_02025, GCA_000725545_02026, GCA_000725545_02027, GCA_000725545_04749, GCA_000725545_05334, GCA_000725545_05782, GCA_000725545_06465
FecCD transport family, and Periplasmic binding protein: GCA_000725545_00742, GCA_000725545_00743, GCA_000725545_00744, GCA_000725545_00745, GCA_000725545_00746
Mixed, incl. Htaa, and Iron ion transmembrane transport: GCA_000725545_00182, GCA_000725545_00183, GCA_000725545_00184, GCA_000725545_00185, GCA_000725545_00186, GCA_000725545_00187, GCA_000725545_00188, GCA_000725545_00189, GCA_000725545_00190, GCA_000725545_00191
Iron ion transmembrane transport, and Dyp-type peroxidase family: GCA_000725545_00182, GCA_000725545_00183, GCA_000725545_00184, GCA_000725545_00185, GCA_000725545_00191
Htaa, and ABC 3 transport family: GCA_000725545_00186, GCA_000725545_00187, GCA_000725545_00188, GCA_000725545_00189, GCA_000725545_00190
Mostly uncharacterized, incl. HAD-hyrolase-like, and Putrescine transport: GCA_000725545_03545, GCA_000725545_03546, GCA_000725545_03547, GCA_000725545_03548, GCA_000725545_03549, GCA_000725545_03550, GCA_000725545_03551, GCA_000725545_03552, GCA_000725545_03553, GCA_000725545_03554, GCA_000725545_03555, GCA_000725545_03556
Mixed, incl. Putrescine transport, and Haloacid dehalogenase-like hydrolase: GCA_000725545_03547, GCA_000725545_03548, GCA_000725545_03549, GCA_000725545_03550, GCA_000725545_03551, GCA_000725545_03552
Myosin phosphatase activity, and Regulator of chromosome condensation (RCC1) repeat: GCA_000725545_00235, GCA_000725545_02025, GCA_000725545_02026, GCA_000725545_02027, GCA_000725545_04749, GCA_000725545_05334
Mixed, incl. FtsX-like permease family, and ATPases associated with a variety of cellular activities: GCA_000725545_00132, GCA_000725545_00284, GCA_000725545_00985, GCA_000725545_00986, GCA_000725545_01013, GCA_000725545_01014, GCA_000725545_01018, GCA_000725545_01287, GCA_000725545_01460, GCA_000725545_01461, GCA_000725545_01462, GCA_000725545_01463, GCA_000725545_01464, GCA_000725545_01465, GCA_000725545_01488, GCA_000725545_01489, GCA_000725545_01490, GCA_000725545_01491, GCA_000725545_01540, GCA_000725545_01541, GCA_000725545_01542, GCA_000725545_01543, GCA_000725545_01544, GCA_000725545_01901, GCA_000725545_02160, GCA_000725545_02588, GCA_000725545_02589, GCA_000725545_02591, GCA_000725545_04595, GCA_000725545_04596, GCA_000725545_04597, GCA_000725545_04954, GCA_000725545_04956, GCA_000725545_04957, GCA_000725545_04958, GCA_000725545_04959, GCA_000725545_05710, GCA_000725545_05711, GCA_000725545_05851, GCA_000725545_06200, GCA_000725545_06333
Mixed, incl. FtsX-like permease family, and Efflux transmembrane transporter activity: GCA_000725545_00284, GCA_000725545_00985, GCA_000725545_00986, GCA_000725545_01013, GCA_000725545_01014, GCA_000725545_01018, GCA_000725545_01460, GCA_000725545_01461, GCA_000725545_01462, GCA_000725545_01463, GCA_000725545_01464, GCA_000725545_01465, GCA_000725545_01488, GCA_000725545_01489, GCA_000725545_01490, GCA_000725545_01491, GCA_000725545_01540, GCA_000725545_01541, GCA_000725545_01542, GCA_000725545_01543, GCA_000725545_01544, GCA_000725545_01901, GCA_000725545_02160, GCA_000725545_04595, GCA_000725545_04596, GCA_000725545_04597, GCA_000725545_05710, GCA_000725545_05711, GCA_000725545_05851, GCA_000725545_06200, GCA_000725545_06333
Mixed, incl. FtsX-like permease family, and Efflux transmembrane transporter activity: GCA_000725545_00284, GCA_000725545_00985, GCA_000725545_00986, GCA_000725545_01013, GCA_000725545_01014, GCA_000725545_01018, GCA_000725545_01460, GCA_000725545_01461, GCA_000725545_01462, GCA_000725545_01463, GCA_000725545_01464, GCA_000725545_01465, GCA_000725545_01488, GCA_000725545_01489, GCA_000725545_01490, GCA_000725545_01491, GCA_000725545_01901, GCA_000725545_02160, GCA_000725545_04595, GCA_000725545_04596, GCA_000725545_04597, GCA_000725545_05710, GCA_000725545_05711, GCA_000725545_05851, GCA_000725545_06200, GCA_000725545_06333
Mixed, incl. FtsX-like permease family, and Efflux transmembrane transporter activity: GCA_000725545_00284, GCA_000725545_00985, GCA_000725545_00986, GCA_000725545_01013, GCA_000725545_01014, GCA_000725545_01018, GCA_000725545_01460, GCA_000725545_01461, GCA_000725545_01462, GCA_000725545_01463, GCA_000725545_01464, GCA_000725545_01465, GCA_000725545_01901, GCA_000725545_02160, GCA_000725545_05710, GCA_000725545_05711, GCA_000725545_05851, GCA_000725545_06200, GCA_000725545_06333
Mixed, incl. FtsX-like permease family, and Efflux transmembrane transporter activity: GCA_000725545_00284, GCA_000725545_00985, GCA_000725545_00986, GCA_000725545_01013, GCA_000725545_01014, GCA_000725545_01018, GCA_000725545_01901, GCA_000725545_05710, GCA_000725545_05711, GCA_000725545_05851, GCA_000725545_06200, GCA_000725545_06333
Mixed, incl. Caspase domain, and Transglycosylase SLT domain: GCA_000725545_00284, GCA_000725545_01018, GCA_000725545_01901, GCA_000725545_05851, GCA_000725545_06200, GCA_000725545_06333
Mixed, incl. Bacterial-like globin, and O-methyltransferase activity: GCA_000725545_01460, GCA_000725545_01461, GCA_000725545_01462, GCA_000725545_01463, GCA_000725545_01464, GCA_000725545_02160
Mixed, incl. Domain of unknown function (DUF4287), and ATPases associated with a variety of cellular activities: GCA_000725545_01540, GCA_000725545_01541, GCA_000725545_01542, GCA_000725545_01543, GCA_000725545_01544
Mixed, incl. Lactoylglutathione lyase activity, and adenosylmethionine-8-amino-7-oxononanoate transaminase activity: GCA_000725545_01287, GCA_000725545_04956, GCA_000725545_04957, GCA_000725545_04958, GCA_000725545_04959
Mixed, incl. Carbohydrate transmembrane transport, and Branched-chain amino acid transport system / permease component: GCA_000725545_00241, GCA_000725545_01849, GCA_000725545_02307, GCA_000725545_02308, GCA_000725545_02309, GCA_000725545_03270, GCA_000725545_03271, GCA_000725545_03272, GCA_000725545_03651, GCA_000725545_03652, GCA_000725545_03653, GCA_000725545_03654, GCA_000725545_03842, GCA_000725545_03843, GCA_000725545_03844, GCA_000725545_03845, GCA_000725545_03846, GCA_000725545_03847, GCA_000725545_03848, GCA_000725545_04304, GCA_000725545_05314, GCA_000725545_05315, GCA_000725545_05316, GCA_000725545_05317, GCA_000725545_05419, GCA_000725545_05421, GCA_000725545_05422, GCA_000725545_05423, GCA_000725545_05424, GCA_000725545_05425, GCA_000725545_05426, GCA_000725545_05768, GCA_000725545_05770, GCA_000725545_05771, GCA_000725545_05772, GCA_000725545_05773, GCA_000725545_05774, GCA_000725545_06551, GCA_000725545_06552, GCA_000725545_06553, GCA_000725545_06883
Mixed, incl. Carbohydrate transmembrane transport, and Branched-chain amino acid transport system / permease component: GCA_000725545_02307, GCA_000725545_02308, GCA_000725545_02309, GCA_000725545_03270, GCA_000725545_03271, GCA_000725545_03272, GCA_000725545_03651, GCA_000725545_03652, GCA_000725545_03653, GCA_000725545_03654, GCA_000725545_03842, GCA_000725545_03843, GCA_000725545_03844, GCA_000725545_05314, GCA_000725545_05315, GCA_000725545_05316, GCA_000725545_05317, GCA_000725545_05768, GCA_000725545_05770, GCA_000725545_05771, GCA_000725545_05772, GCA_000725545_05773, GCA_000725545_05774, GCA_000725545_06551, GCA_000725545_06552, GCA_000725545_06553
Periplasmic binding protein domain, and Branched-chain amino acid transport system / permease component: GCA_000725545_02307, GCA_000725545_02308, GCA_000725545_02309, GCA_000725545_03270, GCA_000725545_03271, GCA_000725545_03272, GCA_000725545_03842, GCA_000725545_03843, GCA_000725545_03844, GCA_000725545_06551, GCA_000725545_06552, GCA_000725545_06553
Periplasmic binding protein domain, and Branched-chain amino acid transport system / permease component: GCA_000725545_02307, GCA_000725545_02308, GCA_000725545_02309, GCA_000725545_06551, GCA_000725545_06552, GCA_000725545_06553
Mixed, incl. Pentose transmembrane transport, and TAT (twin-arginine translocation) pathway signal sequence: GCA_000725545_03270, GCA_000725545_03271, GCA_000725545_03272, GCA_000725545_03842, GCA_000725545_03843, GCA_000725545_03844
